EMBL GEMs Acidiphilium multivorum AIU301: NAD Metabolism
Organism: Acidiphilium multivorum AIU301
4 reactions and 2 genes.
The model file names no subsystems; reactions are grouped by the subsystem or pathway that their identifiers have in BiGG, VMH, KEGG or MetaCyc, so a group may be only a fragment of its pathway.

1. Nicotinate-mononucleotide adenylyltransferase, EC 6.3.5.1
   ATP + Deamino-NAD+ + L-Glutamine + H2O -> AMP + L-Glutamate + H+ + Nicotinamide adenine dinucleotide + Diphosphate  (cytosol)
   Genes: WP_041665049.1

2. Nicotinamide ribonucleotide phosphohydrolase, EC 3.1.3.5
   H2O + NMN -> Phosphate + N Ribosylnicotinamide C11H15N2O5  (cytosol)
   Genes: WP_013641173.1

3. Nicotinate D-ribonucleotide synthase (ATP), EC 2.7.1.173
   ATP + Nicotinate D-ribonucleoside -> ADP + H+ + Nicotinate D-ribonucleotide  (cytosol)
   Genes: WP_013641173.1

4. 5'-nucleotidase, EC 3.1.3.5
   H2O + Nicotinate D-ribonucleotide -> Phosphate + Nicotinate D-ribonucleoside  (cytosol)